Serine biosynthesis in Hoylesella buccalis FDAARGOS 1588

Genome GCF_020735565.1 (Bacteroidota); 3 of 4 orthologous groups present.

- SerA, Phosphoglycerate dehydrogenase (COG0111; EC 1.1.1.95): LK429_RS12705 (WP_102697688.1, 305 aa)
- SerC, Phosphoserine aminotransferase (COG1932; EC 2.6.1.52): LK429_RS12710 (WP_227204925.1, 355 aa)
- GlyA, Glycine/serine hydroxymethyltransferase (COG0112; EC 2.1.2.1): LK429_RS11860 (WP_227960932.1, 426 aa)
Not found in this genome: SerB (COG0560)
